Colorectal cancer - Odobenus rosmarus divergens (Pacific walrus)
KEGG pathway oro05210
Organism: Odobenus rosmarus divergens (Pacific walrus) (Eukaryotes > Animals > Mammals > Carnivora)
Genes are placed on KEGG's reference pathway by orthology. The organism may not use every step.
Class: Human Diseases > Cancer: specific types

[Interactions and regulation (reference wiring, genes placed by orthology)]
- GSK3B has lost its interaction with CTNNB1.
- CTNNB1 activates TCF7 group (TCF7, TCF7L1, TCF7L2, LEF1).
- TCF7 group induces expression of BIRC5, MYC and CCND1.
- KRAS activates PIK3CA group (PIK3CA, PIK3CB, PIK3CD, PIK3R1, PIK3R2, PIK3R3), BRAF/RAF1/ARAF and RALGDS.
- PIK3CA group activates AKT2/AKT3/AKT1.
- AKT2/AKT3/AKT1 phosphorylates GSK3B, BAD and CASP9.
- BRAF/RAF1/ARAF phosphorylates MAP2K1/MAP2K2.
- MAP2K1/MAP2K2 phosphorylates MAPK1/MAPK3.
- MAPK1/MAPK3 phosphorylates JUN, FOS and MYC.
- MYC induces expression of CCND1.
- FOS induces expression of CCND1.
- JUN induces expression of CCND1.
- RALGDS activates RALA/RALB.
- RALA/RALB activates RAC1 group (RAC1, RAC2, RAC3, RHOA, 101366544 [RAC1]).
- RAC1 group activates MAPK10/MAPK8/MAPK9.
- The complex of TGFBR1 + TGFBR2 has lost its interaction with SMAD2/SMAD3.
- SMAD2/SMAD3 binds SMAD4.
- CASP3 activates DCC.
- DCC has lost its interaction with the complex of CASP9 + APPL1.
- The complex of CASP9 + APPL1 has lost its interaction with CASP3.
- BAX inhibits BCL2.
- EGF activates EGFR.
- EGFR activates GRB2.
- EGFR indirectly activates PIK3CA group.
- GRB2 activates SOS1/SOS2.
- SOS1/SOS2 activates HRAS group (HRAS, KRAS, NRAS, 101367134 [HRAS]).
- HRAS group activates BRAF/RAF1/ARAF.
- BRAF/RAF1/ARAF activates MAP2K1/MAP2K2 by phosphorylation.
- MAP2K1/MAP2K2 activates MAPK1/MAPK3 by phosphorylation.
- PIK3CA group activates Phosphatidylinositol-3,4,5-trisphosphate.
- Phosphatidylinositol-3,4,5-trisphosphate activates AKT2/AKT3/AKT1.
- AKT2/AKT3/AKT1 activates MTOR.
- MTOR activates RPS6KB1/RPS6KB2.
- PMAIP1 inhibits BCL2.
- BCL2L11 inhibits BCL2.
- BAD inhibits BCL2.
- BBC3 inhibits BCL2.
- TP53 has lost its interaction with CDKN1A, GADD45B/GADD45G/GADD45A, BAX, BAK1, DDB2 and POLK.
- TGFA activates EGFR.
- EREG activates EGFR.
- AREG activates EGFR.

[Genes]
- PIK3CA (101370689): phosphatidylinositol 4,5-bisphosphate 3-kinase catalytic subunit alpha isoform [K00922; EC 2.7.1.153]
- PIK3CB (101385241): phosphatidylinositol 4,5-bisphosphate 3-kinase catalytic subunit beta isoform isoform X1 [K00922; EC 2.7.1.153]
- PIK3CD (101385267): phosphatidylinositol 4,5-bisphosphate 3-kinase catalytic subunit delta isoform [K00922; EC 2.7.1.153]
- APC (101371790): adenomatous polyposis coli protein isoform X1 [K02085]
- APC2 (101372249): adenomatous polyposis coli protein 2 [K02085]
- CTNNB1 (101378737): catenin beta-1 isoform X1 [K02105]
- AXIN1 (101375084): axin-1 [K02157]
- BAD (101375422): bcl2-associated agonist of cell death [K02158]
- BAX (101371652): apoptosis regulator BAX isoform X1 [K02159]
- BCL2 (101372267): apoptosis regulator Bcl-2 [K02161]
- CASP3 (101371336): caspase-3 isoform X2 [K02187; EC 3.4.22.56]
- TCF7 (101376237): transcription factor 7 isoform X3 [K02620]
- PIK3R1 (101370100): phosphatidylinositol 3-kinase regulatory subunit alpha isoform X1 [K02649]
- PIK3R2 (101371800): phosphatidylinositol 3-kinase regulatory subunit beta [K02649]
- PIK3R3 (101374787): phosphatidylinositol 3-kinase regulatory subunit gamma [K02649]
- 101367134: GTPase HRas-like [K02833]
- HRAS (101372786): GTPase HRas isoform X1 [K02833]
- GSK3B (101365718): glycogen synthase kinase-3 beta isoform X1 [K03083; EC 2.7.11.26]
- SOS1 (101369947): son of sevenless homolog 1 isoform X1 [K03099]
- SOS2 (101385114): son of sevenless homolog 2 isoform X1 [K03099]
- POLK (101367509): DNA polymerase kappa [K03511; EC 2.7.7.7]
- EGF (101377629): LOW QUALITY PROTEIN: pro-epidermal growth factor [K04357]
- EGFR (101386858): epidermal growth factor receptor isoform X2 [K04361; EC 2.7.10.1]
- GRB2 (101362094): growth factor receptor-bound protein 2 isoform X1 [K04364]
- BRAF (101377465): serine/threonine-protein kinase B-raf [K04365; EC 2.7.11.1]
- RAF1 (101372149): RAF proto-oncogene serine/threonine-protein kinase isoform X2 [K04366; EC 2.7.11.1]
- MAP2K1 (101365373): dual specificity mitogen-activated protein kinase kinase 1 isoform X1 [K04368; EC 2.7.12.2]
- MAP2K2 (101376586): dual specificity mitogen-activated protein kinase kinase 2 [K04369; EC 2.7.12.2]
- MAPK1 (101372573): mitogen-activated protein kinase 1 isoform X1 [K04371; EC 2.7.11.24]
- MAPK3 (101382213): mitogen-activated protein kinase 3 isoform X1 [K04371; EC 2.7.11.24]
- MYC (101369253): myc proto-oncogene protein [K04377]
- FOS (101366773): proto-oncogene c-Fos isoform X1 [K04379]
- AXIN2 (101362548): axin-2 isoform X1 [K04385]
- TGFBR2 (101364575): TGF-beta receptor type-2 [K04388; EC 2.7.11.30]
- 101366544: LOW QUALITY PROTEIN: ras-related C3 botulinum toxin substrate 1-like [K04392]
- RAC1 (101378519): ras-related C3 botulinum toxin substrate 1 isoform X1 [K04392]
- CASP9 (101362812): caspase-9 isoform X1 [K04399; EC 3.4.22.62]
- GADD45B (101363875): growth arrest and DNA damage-inducible protein GADD45 beta [K04402]
- GADD45G (101374334): growth arrest and DNA damage-inducible protein GADD45 gamma [K04402]
- GADD45A (101374376): growth arrest and DNA damage-inducible protein GADD45 alpha isoform X1 [K04402]
- MAPK10 (101367488): mitogen-activated protein kinase 10 isoform X1 [K04440; EC 2.7.11.24]
- MAPK8 (101374143): mitogen-activated protein kinase 8 isoform X3 [K04440; EC 2.7.11.24]
- MAPK9 (101376185): mitogen-activated protein kinase 9 isoform X2 [K04440; EC 2.7.11.24]
- JUN (101368207): transcription factor AP-1 isoform X1 [K04448]
- TP53 (101362427): cellular tumor antigen p53 [K04451]
- AKT2 (101374757): RAC-beta serine/threonine-protein kinase isoform X1 [K04456; EC 2.7.11.1]
- AKT3 (101382320): RAC-gamma serine/threonine-protein kinase isoform X1 [K04456; EC 2.7.11.1]
- AKT1 (101383166): RAC-alpha serine/threonine-protein kinase isoform X1 [K04456; EC 2.7.11.1]
- TCF7L1 (101382778): transcription factor 7-like 1 [K04490]
- TCF7L2 (101385846): transcription factor 7-like 2 isoform X3 [K04491]
- LEF1 (101372325): lymphoid enhancer-binding factor 1 isoform X2 [K04492]
- SMAD2 (101385419): mothers against decapentaplegic homolog 2 isoform X1 [K04500]
- SMAD4 (101374152): mothers against decapentaplegic homolog 4 [K04501]
- CCND1 (101371532): G1/S-specific cyclin-D1 [K04503]
- RHOA (101383468): transforming protein RhoA isoform X1 [K04513]
- TGFBR1 (101379465): TGF-beta receptor type-1 isoform X2 [K04674; EC 2.7.11.30]
- RPS6KB1 (101365998): ribosomal protein S6 kinase beta-1 isoform X1 [K04688; EC 2.7.11.1]
- RPS6KB2 (101381996): ribosomal protein S6 kinase beta-2 isoform X2 [K04688; EC 2.7.11.1]
- CDKN1A (101375107): cyclin-dependent kinase inhibitor 1 [K06625]
- DCC (101374183): netrin receptor DCC [K06765]
- MTOR (101363844): LOW QUALITY PROTEIN: serine/threonine-protein kinase mTOR [K07203; EC 2.7.11.1]
- KRAS (101370458): GTPase KRas isoform X2 [K07827]
- NRAS (101363525): GTPase NRas [K07828]
- RALA (101364360): ras-related protein Ral-A [K07834]
- RALB (101379049): ras-related protein Ral-B [K07835]
- RAC2 (101385830): ras-related C3 botulinum toxin substrate 2 [K07860]
- RAC3 (101374128): ras-related C3 botulinum toxin substrate 3 [K07861]
- BIRC5 (101363894): baculoviral IAP repeat-containing protein 5 [K08731]
- RALGDS (101386629): ral guanine nucleotide dissociation stimulator isoform X1 [K08732]
- APPL1 (101375582): DCC-interacting protein 13-alpha [K08733]
- MLH1 (101366332): DNA mismatch repair protein Mlh1 isoform X2 [K08734]
- MSH2 (101367758): DNA mismatch repair protein Msh2 [K08735]
- MSH3 (101381286): DNA mismatch repair protein Msh3 [K08736]
- MSH6 (101368929): DNA mismatch repair protein Msh6 isoform X1 [K08737]
- 101386882: cytochrome c [K08738]
- 101386944: cytochrome c [K08738]
- TGFA (101384783): protransforming growth factor alpha isoform X1 [K08774]
- ARAF (101372839): serine/threonine-protein kinase A-Raf [K08845; EC 2.7.11.1]
- AREG (101367396): amphiregulin isoform X1 [K09782]
- EREG (101367107): proepiregulin isoform X2 [K09784]
- PMAIP1 (101362130): phorbol-12-myristate-13-acetate-induced protein 1 [K10131]
- BBC3 (101366869): bcl-2-binding component 3 [K10132]
- DDB2 (101378738): DNA damage-binding protein 2 isoform X1 [K10140]
- TGFB1 (101385166): transforming growth factor beta-1 [K13375]
- TGFB2 (101380860): transforming growth factor beta-2 isoform X1 [K13376]
- TGFB3 (101364584): transforming growth factor beta-3 [K13377]
- BAK1 (101380231): bcl-2 homologous antagonist/killer [K14021]
- BCL2L11 (101378922): bcl-2-like protein 11 isoform X2 [K16341]
- SMAD3 (101367515): mothers against decapentaplegic homolog 3 [K23605]
